Organism: Pyrinomonas methylaliphatogenes. Proteins placed by automatic annotation (unreviewed entries).

Sub-pathway: spermidine from putrescine
Step 1 of 1: spermidine synthase (EC 2.5.1.16). Genes: speE (PYK22_02654, A0A0B6X0X3)
  S-adenosyl 3-(methylsulfanyl)propylamine + putrescine = S-methyl-5'-thioadenosine + spermidine + H(+) [RHEA:12721]

Pathway: spermidine biosynthesis (amine and polyamine biosynthesis) in Pyrinomonas methylaliphatogenes.
